Organism: Burkholderia mayonis. Proteins placed by automatic annotation (unreviewed entries).

Sub-pathway: dTMP from thymine
Step 1 of 2: thymidine phosphorylase (EC 2.4.2.4); pyrimidine-nucleoside phosphorylase (EC 2.4.2.2). Genes: deoA (WS70_27320, A0A1B4FP00)
  thymidine + phosphate = 2-deoxy-alpha-D-ribose 1-phosphate + thymine [RHEA:16037]

Pathway: dTMP biosynthesis via salvage pathway (pyrimidine metabolism) in Burkholderia mayonis.
